Protein homeostasis > proteolysis > serine-type peptidase activities > S10-class serine carboxypeptidase (SCPL)
Tarenaya hassleriana, MapMan bin assignment (PLAZA 5.0)

Identifier: 19.4.2.2
Parent bin: Protein homeostasis > proteolysis > serine-type peptidase activities

Genes assigned to this bin (38):
- THA.LOC104819992
- THA.LOC104804966
- THA.LOC104806850
- THA.LOC104819147
- THA.LOC104803908
- THA.LOC104799868
- THA.LOC104809134
- THA.LOC104825788
- THA.LOC104810875
- THA.LOC104820996
- THA.LOC104825787
- THA.LOC104809563
- THA.LOC104798870
- THA.LOC104826415
- THA.LOC104800867
- THA.LOC104807907
- THA.LOC104825198
- THA.LOC104822333
- THA.LOC104825791
- THA.LOC104803551
- THA.LOC104824973
- THA.LOC104799871
- THA.LOC104817573
- THA.LOC104804643
- THA.LOC104804492
- THA.LOC104804644
- THA.LOC104826646
- THA.LOC104824969
- THA.LOC104814741
- THA.LOC104818373
- THA.LOC104814819
- THA.LOC104804965
- THA.LOC104816426
- THA.LOC104820534
- THA.LOC104824974
- THA.LOC104824145
- THA.LOC104801513
- THA.LOC104825790
